mexiletine pharmacodynamics pathway
Heterocephalus glaber, Rat Genome Database Pathway Ontology annotations

The pathway of mexiletine-target interaction and of the biochemical or physiological responses to drug. The drug is a non-selective voltage-gated sodium channel blocker  antiarrhythmic agent. Genetic variations can cause differences in the response of the organism to the drug.

Identifier: PW:0002339
Parent terms: is a mexiletine drug pathway
Evidence codes: ISO sequence orthology

Genes annotated directly: ISO from SMPDB (57):
- Abcc8 (ATP binding cassette subfamily C member 8)
- Abcc9 (ATP binding cassette subfamily C member 9)
- Adrb1 (adrenoceptor beta 1)
- Agtr1 (angiotensin II receptor type 1)
- Atp1a1 (ATPase Na+/K+ transporting subunit alpha 1)
- Atp1a3 (ATPase Na+/K+ transporting subunit alpha 3)
- Atp1b1 (ATPase Na+/K+ transporting subunit beta 1)
- Atp1b2 (ATPase Na+/K+ transporting subunit beta 2)
- Atp1b3 (ATPase Na+/K+ transporting subunit beta 3)
- Atp1b4 (ATPase Na+/K+ transporting family member beta 4)
- Atp2a2 (ATPase sarcoplasmic/endoplasmic reticulum Ca2+ transporting 2)
- Cacna1c (calcium voltage-gated channel subunit alpha1 C)
- Cacna1g (calcium voltage-gated channel subunit alpha1 G)
- Cacna1h (calcium voltage-gated channel subunit alpha1 H)
- Cacna2d2 (calcium voltage-gated channel auxiliary subunit alpha2delta 2)
- Cacnb1 (calcium voltage-gated channel auxiliary subunit beta 1)
- Calm1 (calmodulin 1)
- Chrm2 (cholinergic receptor muscarinic 2)
- Dlg1 (discs large MAGUK scaffold protein 1)
- Fxyd2 (FXYD domain containing ion transport regulator 2)
- Hcn4 (hyperpolarization activated cyclic nucleotide gated potassium channel 4)
- Itpr1 (inositol 1,4,5-trisphosphate receptor type 1)
- Kcna5 (potassium voltage-gated channel subfamily A member 5)
- Kcnd3 (potassium voltage-gated channel subfamily D member 3)
- Kcne1 (potassium voltage-gated channel subfamily E regulatory subunit 1)
- Kcne2 (potassium voltage-gated channel subfamily E regulatory subunit 2)
- Kcnh2 (potassium voltage-gated channel subfamily H member 2)
- Kcnip2 (potassium voltage-gated channel interacting protein 2)
- Kcnj11 (potassium inwardly rectifying channel subfamily J member 11)
- Kcnj2 (potassium inwardly rectifying channel subfamily J member 2)
- Kcnj3 (potassium inwardly rectifying channel subfamily J member 3)
- Kcnj4 (potassium inwardly rectifying channel subfamily J member 4)
- Kcnj5 (potassium inwardly rectifying channel subfamily J member 5)
- Kcnj8 (potassium inwardly rectifying channel subfamily J member 8)
- Kcnk1 (potassium two pore domain channel subfamily K member 1)
- Kcnq1 (potassium voltage-gated channel subfamily Q member 1)
- LOC101710111 (sodium channel protein type 5 subunit alpha)
- LOC101721060 (sodium/potassium-transporting ATPase subunit alpha-4)
- Mylk (myosin light chain kinase)
- Plcb1 (phospholipase C beta 1)
- Pln (phospholamban)
- Prkaca (protein kinase cAMP-activated catalytic subunit alpha)
- Prkar1a (protein kinase cAMP-dependent type I regulatory subunit alpha)
- Ryr2 (ryanodine receptor 2)
- Slc8a1 (solute carrier family 8 member A1)
- Snta1 (syntrophin alpha 1)
- Sntb1 (syntrophin beta 1)
- Sntb2 (syntrophin beta 2)
- Tnnc1 (troponin C1, slow skeletal and cardiac type)
- Tnni1 (troponin I1, slow skeletal type)
- Tnni2 (troponin I2, fast skeletal type)
- Tnni3 (troponin I3, cardiac type)
- Tnnt1 (troponin T1, slow skeletal type)
- Tnnt2 (troponin T2, cardiac type)
- Tnnt3 (troponin T3, fast skeletal type)
- Tpm1 (tropomyosin 1)
- Tpm2 (tropomyosin 2)
